1,6-anhydro-N-acetylmuramate degradation in Legionella santicrucis

Class: Amino-sugar metabolism. Proteins placed by automatic annotation (unreviewed entries).

Member: anhydro-N-acetylmuramic acid kinase (EC 2.7.1.170). Genes: anmK (Lsan_3319, A0A0W0YG38)
  1,6-anhydro-N-acetyl-beta-muramate + ATP + H2O = N-acetyl-D-muramate 6-phosphate + ADP + H(+) [RHEA:24952]
